Rnf112
Organism: Rattus norvegicus (translated from human by orthology)
Evidence: text mining, prediction, high-throughput screens or automatic expansion of pathway diagrams; not curated as such by hand
Identifier: A0A0H2UHA8

Text-mined or predicted regulation:
1. Transcription factors without a cited paper, each regulates transcription of Rnf112: A0A8I5ZMQ8, Egr1, Esr1, Gata2, Gata3, Mitf, Prdm14, Zfp263 [PAZAR, DoRothEA confidence D]